ω-hydroxylation of caprate and laurate

Organism: Glycine max
Source: SoyCyc table of 20230103 (computationally predicted pathway/genome database)

Identifier: PWY-6465
Pathway class: Unusual Fatty Acid Biosynthesis
Evidence in the reference record: computational

Summary (from the reference record of this pathway):
Plant membranes have a large component of fatty acids, which help in controlling the permeability of the membrane to solutes moving in and out of cells. A number of cytochrome P450 enzymes participate in fatty acid biosynthesis. Similar to mammalian fatty acid biosynthetic enzymes, plants also posses ω-fatty acid hydroxylases. In A thaliana, a ω-fatty acid hydroxylase which catalyzes the ω-hydroxylation of saturated and unsaturated fatty acids [PMID 18544608]. Omega fatty acids are postulated to play major roles in plant development and plant defense. In Petunia x hybrida the characterization of diverse fatty acids in the flower development stages and the enzymes catalyzing them indicate a significant role in stigma-pollen recognition [PMID 10664841]. Hydroxylated fatty acids are components of cutin and suberin and play a protective role and deflecting microbial attack.

Reaction steps:
1. lauroyl-CoA + H2O => H+ + laurate + coenzyme A (EC 3.1.2.2; RXN-9627)
   enzyme: palmitoyl-CoA hydrolase, encoded by Glyma.18G246900, Glyma.18G232200, Glyma.18G224900, Glyma.18G232100, Glyma.18G232000, Glyma.18G232300, Glyma.03G015500, Glyma.03G009800, Glyma.09G260200, Glyma.09G246100, Glyma.07G075500, Glyma.07G075400, Glyma.07G071300, Glyma.07G205900, Glyma.07G018900, Glyma.08G204100, Glyma.02G139600, Glyma.02G224300, Glyma.04G204300, Glyma.04G204200
2. laurate + NADH + dioxygen + H+ => 12-hydroxylaurate + NAD+ + H2O (EC 1.14.13; RXN-11336)
   enzyme: laurate ω-hydroxylase, encoded by Glyma.12G160400
3. decanoyl-CoA + H2O => H+ + decanoate + coenzyme A (EC 3.1.2.2; RXN-9628)
   enzyme: palmitoyl-CoA hydrolase, encoded by Glyma.18G246900, Glyma.18G232200, Glyma.18G224900, Glyma.18G232100, Glyma.18G232000, Glyma.18G232300, Glyma.03G015500, Glyma.03G009800, Glyma.09G260200, Glyma.09G246100, Glyma.07G075500, Glyma.07G075400, Glyma.07G071300, Glyma.07G205900, Glyma.07G018900, Glyma.08G204100, Glyma.02G139600, Glyma.02G224300, Glyma.04G204300, Glyma.04G204200
4. decanoate + NADPH + dioxygen + H+ => 10-hydroxydecanoate + NADP+ + H2O (EC 1.14.13; RXN-11325)
   no enzyme is linked to this step in the database

Genes (21): Glyma.18G246900, Glyma.18G232200, Glyma.18G224900, Glyma.18G232100, Glyma.18G232000, Glyma.18G232300, Glyma.03G015500, Glyma.03G009800, Glyma.09G260200, Glyma.09G246100, Glyma.07G075500, Glyma.07G075400, Glyma.07G071300, Glyma.07G205900, Glyma.07G018900, Glyma.08G204100, Glyma.02G139600, Glyma.02G224300, Glyma.04G204300, Glyma.04G204200, Glyma.12G160400
